DNA replication in Microbulbifer rhizosphaerae

Class: Genetic information processing. Proteins placed by automatic annotation (unreviewed entries).

Member: ribonucleoside-diphosphate reductase (EC 1.17.4.1). Genes: FHS09_000305 (A0A7W4Z8S4)
  a 2'-deoxyribonucleoside 5'-diphosphate + [thioredoxin]-disulfide + H2O = a ribonucleoside 5'-diphosphate + [thioredoxin]-dithiol [RHEA:23252]
Other members. Genes: FHS09_000304 (A0A7W4Z788)
